Organism: Brassica oleracea
Source: MapMan bin assignment (PLAZA 5.0)

Genes assigned to this bin (2):
- BolC8t51885H
- BolC5t30378H

MapMan bin: Amino acid metabolism > biosynthesis > pyruvate family > pyruvate-derived amino acids > leucine > 2-isopropylmalate synthase
Identifier: 4.1.3.2.5.1
Parent bin: Amino acid metabolism > biosynthesis > pyruvate family > pyruvate-derived amino acids > leucine
